# Lysine biosynthesis - Staphylococcus schweitzeri
KEGG pathway ssh00300
Organism: Staphylococcus schweitzeri (Prokaryotes > Bacteria > Bacilli > Staphylococcus)
Genes are placed on KEGG's reference pathway by orthology. The organism may not use every step.
Class: Metabolism > Amino acid metabolism

[Lysine biosynthesis, acetyl-DAP pathway, aspartate => lysine (module M00525, partly present)]
(1) L-Aspartate => 4-Phospho-L-aspartate. ATP + L-Aspartate <=> ADP + 4-Phospho-L-aspartate (R00480, EC 2.7.2.4). Catalysed by aspartate kinase: thrA (NCTC13712_01320), lysC (NCTC13712_01384).
(2) 4-Phospho-L-aspartate => L-Aspartate 4-semialdehyde. L-Aspartate 4-semialdehyde + Orthophosphate + NADP+ <=> 4-Phospho-L-aspartate + NADPH + H+ (R02291, EC 1.2.1.11). Catalysed by aspartate-semialdehyde dehydrogenase: asd (NCTC13712_01385).
(3) L-Aspartate 4-semialdehyde => (2S,4S)-4-Hydroxy-2,3,4,5-tetrahydrodipicolinate. L-Aspartate 4-semialdehyde + Pyruvate <=> (2S,4S)-4-Hydroxy-2,3,4,5-tetrahydrodipicolinate + H2O (R10147, EC 4.3.3.7). Catalysed by 4-hydroxy-tetrahydrodipicolinate synthase: dapA (NCTC13712_01386).
(4) (2S,4S)-4-Hydroxy-2,3,4,5-tetrahydrodipicolinate => 2,3,4,5-Tetrahydrodipicolinate. 2,3,4,5-Tetrahydrodipicolinate + NAD+ + H2O <=> (2S,4S)-4-Hydroxy-2,3,4,5-tetrahydrodipicolinate + NADH + H+ (R04198, EC 1.17.1.8). Catalysed by 4-hydroxy-tetrahydrodipicolinate reductase: dapB (NCTC13712_01387). Alternatively: 2,3,4,5-Tetrahydrodipicolinate + NADP+ + H2O <=> (2S,4S)-4-Hydroxy-2,3,4,5-tetrahydrodipicolinate + NADPH + H+ (R04199, EC 1.17.1.8). Catalysed by 4-hydroxy-tetrahydrodipicolinate reductase: dapB.
(5) 2,3,4,5-Tetrahydrodipicolinate => N-Acetyl-L-2-amino-6-oxopimelate. 2,3,4,5-Tetrahydrodipicolinate + Acetyl-CoA + H2O <=> N-Acetyl-L-2-amino-6-oxopimelate + CoA (R04364, EC 2.3.1.89). Catalysed by tetrahydrodipicolinate N-acetyltransferase: dapH (NCTC13712_01388).
(6) N-Acetyl-L-2-amino-6-oxopimelate => N6-Acetyl-LL-2,6-diaminoheptanedioate. N6-Acetyl-LL-2,6-diaminoheptanedioate + 2-Oxoglutarate <=> N-Acetyl-L-2-amino-6-oxopimelate + L-Glutamate (R04467, EC 2.6.1.-). Catalysed by aminotransferase: patA (NCTC13712_00995).
(7) N6-Acetyl-LL-2,6-diaminoheptanedioate <=> LL-2,6-Diaminoheptanedioate. Reaction R02733. No gene is listed for this step.
(8) LL-2,6-Diaminoheptanedioate <=> meso-2,6-Diaminoheptanedioate. Reaction R02735. No gene is listed for this step.
(9) meso-2,6-Diaminoheptanedioate => L-Lysine. meso-2,6-Diaminoheptanedioate <=> L-Lysine + CO2 (R00451, EC 4.1.1.20). Catalysed by diaminopimelate decarboxylase: lysA_2 (NCTC13712_01391).

[Further reactions]
- N-Succinyl-LL-2,6-diaminoheptanedioate => LL-2,6-Diaminoheptanedioate. N-Succinyl-LL-2,6-diaminoheptanedioate + H2O <=> Succinate + LL-2,6-Diaminoheptanedioate (R02734, EC 3.5.1.18). Catalysed by succinyl-diaminopimelate desuccinylase: NCTC13712_01743, dapE (NCTC13712_01961).
- UDP-N-acetylmuramoyl-L-alanyl-gamma-D-glutamyl-meso-2,6-diaminopimelate => UDP-N-acetylmuramoyl-L-alanyl-D-glutamyl-6-carboxy-L-lysyl-D-alanyl-D-alanine. ATP + UDP-N-acetylmuramoyl-L-alanyl-gamma-D-glutamyl-meso-2,6-diaminopimelate + D-Alanyl-D-alanine <=> ADP + Orthophosphate + UDP-N-acetylmuramoyl-L-alanyl-D-glutamyl-6-carboxy-L-lysyl-D-alanyl-D-alanine (R04617, EC 6.3.2.10). Catalysed by UDP-N-acetylmuramoyl-tripeptide--D-alanyl-D-alanine ligase: murF (NCTC13712_02023).
- L-Homoserine <=> L-Aspartate 4-semialdehyde. L-Homoserine + NAD+ <=> L-Aspartate 4-semialdehyde + NADH + H+ (R01773, EC 1.1.1.3). Catalysed by homoserine dehydrogenase: hom (NCTC13712_01321).
- L-Homoserine <=> L-Aspartate 4-semialdehyde. L-Homoserine + NADP+ <=> L-Aspartate 4-semialdehyde + NADPH + H+ (R01775, EC 1.1.1.3). Catalysed by homoserine dehydrogenase: hom.

[Compounds on the reference map, across all species]
Acetyl-CoA; 2-Oxoglutarate; L-Lysine; L-Aspartate; L-Homoserine; 2-Oxoadipate; L-Aspartate 4-semialdehyde; N6-(L-1,3-Dicarboxypropyl)-L-lysine; LL-2,6-Diaminoheptanedioate; meso-2,6-Diaminoheptanedioate; L-2-Aminoadipate; (R)-2-Hydroxybutane-1,2,4-tricarboxylate; 4-Phospho-L-aspartate; L-2-Amino-6-oxoheptanedioate; 2,3,4,5-Tetrahydrodipicolinate; (Z)-But-1-ene-1,2,4-tricarboxylate; L-2-Aminoadipate 6-semialdehyde; N6-Acetyl-LL-2,6-diaminoheptanedioate; N-Succinyl-LL-2,6-diaminoheptanedioate; N-Succinyl-2-L-amino-6-oxoheptanedioate; UDP-N-acetylmuramoyl-L-alanyl-gamma-D-glutamyl-meso-2,6-diaminopimelate; UDP-N-acetylmuramoyl-L-alanyl-D-glutamyl-6-carboxy-L-lysyl-D-alanyl-D-alanine; alpha-Aminoadipoyl-S-acyl enzyme; N-Acetyl-L-2-amino-6-oxopimelate; L-2-Aminoadipate adenylate; Homoisocitrate; L-Pyrrolysine; LysW-gamma-L-alpha-aminoadipate; LysW-gamma-L-alpha-aminoadipyl 6-phosphate; LysW-gamma-L-alpha-aminoadipate 6-semialdehyde; LysW-gamma-L-lysine; (2S,4S)-4-Hydroxy-2,3,4,5-tetrahydrodipicolinate; (2R,3R)-3-Methylornithine; (2R,3R)-3-Methylornithinyl-N6-lysine; (2R,3R)-3-Methylglutamyl-5-semialdehyde-N6-lysine

[Related pathways]
- Glycolysis / Gluconeogenesis; Citrate cycle (TCA cycle); Alanine, aspartate and glutamate metabolism; Glycine, serine and threonine metabolism; Lysine degradation; Peptidoglycan biosynthesis; Pyruvate metabolism
